Cyanoamino acid metabolism - Burkholderia arboris
KEGG pathway bari00460
Organism: Burkholderia arboris (Prokaryotes > Bacteria > Betaproteobacteria > Burkholderia)
The steps and any description are KEGG's general ones. This genome's genes are matched to them by orthology.
Class: Metabolism > Metabolism of other amino acids

Reactions
* alpha-Aminopropiononitrile => Alanine. alpha-Aminopropiononitrile + 2 H2O <=> Alanine + Ammonia (R03542, EC 3.5.5.1). Catalysed by nitrilase: NLX30_03385.
* gamma-Amino-gamma-cyanobutanoate => Glutamate. gamma-Amino-gamma-cyanobutanoate + 2 H2O <=> Glutamate + Ammonia (R01887, EC 3.5.5.1). Catalysed by nitrilase: NLX30_03385.
* L-Asparagine => L-Aspartate. L-Asparagine + H2O <=> L-Aspartate + Ammonia (R00485, EC 3.5.1.1). Catalysed by L-asparaginase: NLX30_11045; L-asparaginase / beta-aspartyl-peptidase: NLX30_32185.
* 3-Cyano-L-alanine => gamma-Glutamyl-beta-cyanoalanine. 3-Cyano-L-alanine + L-Glutamate <=> gamma-Glutamyl-beta-cyanoalanine + H2O (R03970, EC 2.3.2.2). Catalysed by gamma-glutamyltranspeptidase / glutathione hydrolase: NLX30_15555, ggt (NLX30_16630), ggt (NLX30_27690), ggt (NLX30_32090), NLX30_34465.
* 3-Aminopropiononitrile => gamma-Glutamyl-beta-aminopropiononitrile. 3-Aminopropiononitrile + L-Glutamate <=> gamma-Glutamyl-beta-aminopropiononitrile + H2O (R03971, EC 2.3.2.2). Catalysed by gamma-glutamyltranspeptidase / glutathione hydrolase: NLX30_15555, ggt, NLX30_34465.
* Dhurrin => (S)-4-Hydroxymandelonitrile. Dhurrin + H2O <=> (S)-4-Hydroxymandelonitrile + beta-D-Glucose (R10035, EC 3.2.1.21). Catalysed by beta-glucosidase: NLX30_31980.
* Glycine <=> L-Serine. 5,10-Methylenetetrahydrofolate + Glycine + H2O <=> Tetrahydrofolate + L-Serine (R00945, EC 2.1.2.1). Catalysed by glycine hydroxymethyltransferase: NLX30_03930, NLX30_20705, NLX30_25595.
* Prunasin => Mandelonitrile. Prunasin + H2O <=> Mandelonitrile + D-Glucose (R02558, EC 3.2.1.21). Catalysed by beta-glucosidase: NLX30_31980.
* Amygdalin => Prunasin. Prunasin + D-Glucose <=> Amygdalin + H2O (R02985, EC 3.2.1.21). Catalysed by beta-glucosidase: NLX30_31980.
* Lotaustralin => (2R)-2-Hydroxy-2-methylbutanenitrile. Lotaustralin + H2O <=> (2R)-2-Hydroxy-2-methylbutanenitrile + beta-D-Glucose (R10039, EC 3.2.1.21). Catalysed by beta-glucosidase: NLX30_31980.
* Linamarin => Acetone cyanohydrin. Linamarin + H2O <=> Acetone cyanohydrin + beta-D-Glucose (R10040, EC 3.2.1.21). Catalysed by beta-glucosidase: NLX30_31980.
